A KEGG organism pathway
Organism: Brucella pseudogrignonensis (Prokaryotes > Bacteria > Alphaproteobacteria > Brucella)
Genes are placed on KEGG's reference pathway by orthology. The organism may not use every step.

[Reaction sequence 1 (genes listed for only part of it)]
Step 1: L-Lysine <=> D-Lysine (R00460, EC 5.1.1.10). Catalysed by amino-acid racemase: A8A54_01990.
Step 2: D-Lysine <=> 6-Amino-2-oxohexanoate (R13034). Catalysed by D-lysine oxidase: A8A54_12980, A8A54_14325.
Step 3: 6-Amino-2-oxohexanoate => Delta1-Piperideine-2-carboxylate. 6-Amino-2-oxohexanoate <=> Delta1-Piperideine-2-carboxylate + H2O (R04175). Non-enzymatic.
Step 4: Delta1-Piperideine-2-carboxylate => L-Pipecolate. L-Pipecolate + NADP+ <=> Delta1-Piperideine-2-carboxylate + NADPH + H+ (R02203, EC 1.5.1.21). Catalysed by delta1-piperideine-2-carboxylate reductase: A8A54_15900.
Step 5: L-Pipecolate => (S)-2,3,4,5-Tetrahydropyridine-2-carboxylate. (S)-2,3,4,5-Tetrahydropyridine-2-carboxylate <=> L-Pipecolate (R08414). Catalysed by L-pipecolate oxidase: A8A54_07645.
Step 6: (S)-2,3,4,5-Tetrahydropyridine-2-carboxylate => L-2-Aminoadipate 6-semialdehyde. Reaction R02317. No gene is listed for this step.
Step 7: L-2-Aminoadipate 6-semialdehyde <=> L-2-Aminoadipate (R13037). Catalysed by L-aminoadipate-semialdehyde dehydrogenase: A8A54_07660.
Step 8: L-2-Aminoadipate <=> 2-Oxoadipate. Reaction R01939. No gene is listed for this step.
Step 9: 2-Oxoadipate => (R)-2-Hydroxyglutarate. 2-Oxoadipate + Oxygen <=> (R)-2-Hydroxyglutarate + CO2 (R13011, EC 1.13.11.93). Catalysed by 2-oxoadipate dioxygenase/decarboxylase: A8A54_07655.
Step 10: (R)-2-Hydroxyglutarate => 2-Oxoglutarate. Reaction R13036. No gene is listed for this step.
Step 11: 2-Oxoglutarate => Succinate. Reaction R12216. No gene is listed for this step.

[Further reactions]
- 5-Oxopentanoate <=> Glutarate. 5-Oxopentanoate + NAD+ + H2O <=> Glutarate + NADH + H+ (R02401, EC 1.2.1.20). Catalysed by succinate-semialdehyde dehydrogenase / glutarate-semialdehyde dehydrogenase: gabD (A8A54_08415), gabD (A8A54_09540), A8A54_12140, A8A54_22040.
- (S)-2-Hydroxyglutarate => 2-Oxoglutarate. (S)-2-Hydroxyglutarate + Quinone <=> 2-Oxoglutarate + Hydroquinone (R12217, EC 1.1.5.13). Catalysed by (S)-2-hydroxyglutarate dehydrogenase: A8A54_19770.
- Glutarate => Glutaryl-CoA. Glutarate + Succinyl-CoA <=> Glutaryl-CoA + Succinate (R13035, EC 2.8.3.-). Catalysed by glutaryl-CoA transferase: A8A54_04985.
- Glutaryl-CoA => Crotonoyl-CoA. Glutaryl-CoA + Electron-transferring flavoprotein <=> Crotonoyl-CoA + Reduced electron-transferring flavoprotein + CO2 (R02488, EC 1.3.8.6). Catalysed by glutaryl-CoA dehydrogenase: A8A54_04990.
- Crotonoyl-CoA => (S)-3-Hydroxybutanoyl-CoA. (S)-3-Hydroxybutanoyl-CoA <=> Crotonoyl-CoA + H2O (R03026, EC 4.2.1.17). Catalysed by enoyl-CoA hydratase: A8A54_12085, A8A54_18185; 3-hydroxyacyl-CoA dehydrogenase / enoyl-CoA hydratase / 3-hydroxybutyryl-CoA epimerase: A8A54_15280.
- (S)-3-Hydroxybutanoyl-CoA <=> Acetoacetyl-CoA. (S)-3-Hydroxybutanoyl-CoA + NAD+ <=> Acetoacetyl-CoA + NADH + H+ (R01975, EC 1.1.1.35). Catalysed by 3-hydroxyacyl-CoA dehydrogenase / enoyl-CoA hydratase / 3-hydroxybutyryl-CoA epimerase: A8A54_15280.
- Acetoacetyl-CoA => Acetyl-CoA. 2 Acetyl-CoA <=> CoA + Acetoacetyl-CoA (R00238, EC 2.3.1.9). Catalysed by acetyl-CoA C-acetyltransferase: A8A54_07890, A8A54_09015, A8A54_15285.
- [Dihydrolipoyllysine-residue succinyltransferase] S-glutaryldihydrolipoyllysine => Glutaryl-CoA. Glutaryl-CoA + Enzyme N6-(dihydrolipoyl)lysine <=> CoA + [Dihydrolipoyllysine-residue succinyltransferase] S-glutaryldihydrolipoyllysine (R02571, EC 2.3.1.61). Catalysed by 2-oxoglutarate dehydrogenase E2 component (dihydrolipoamide succinyltransferase): A8A54_17115.
- Enzyme N6-(dihydrolipoyl)lysine => Enzyme N6-(lipoyl)lysine. Enzyme N6-(dihydrolipoyl)lysine + NAD+ <=> Enzyme N6-(lipoyl)lysine + NADH + H+ (R07618, EC 1.8.1.4). Catalysed by dihydrolipoyl dehydrogenase: A8A54_05235, A8A54_13960, A8A54_17095.
- 5-Aminopentanal => 5-Aminopentanoate. 5-Aminopentanal + NAD+ + H2O <=> 5-Aminopentanoate + NADH + H+ (R12215, EC 1.2.1.19). Catalysed by aminobutyraldehyde dehydrogenase: A8A54_15750.
- D-Lysine <=> 6-Amino-2-oxohexanoate. D-Lysine + 2-Oxo acid <=> 6-Amino-2-oxohexanoate + D-Amino acid (R02851, EC 2.6.1.21). Catalysed by D-alanine transaminase: A8A54_07805.
- 4-Trimethylammoniobutanal => 4-Trimethylammoniobutanoate. 4-Trimethylammoniobutanal + NAD+ + H2O <=> 4-Trimethylammoniobutanoate + NADH + H+ (R03283, EC 1.2.1.3). Catalysed by aldehyde dehydrogenase (NAD+): A8A54_03515, A8A54_13420, A8A54_14450, A8A54_20355.

The pathway described above: Lysine degradation - Brucella pseudogrignonensis
KEGG pathway ops00310
Class: Metabolism > Amino acid metabolism
